Nitrate reduction (assimilation) in Candidatus Accumulibacter cognatus

Class: Nitrogen metabolism. Proteins placed by automatic annotation (unreviewed entries).

Other members. Genes: nasD (AW06_000816, A0A080MKE2)
